MapMan bin: Enzyme classification > EC_4 lyases > EC_4.4 carbon-sulfur lyase
Species: Ceratophyllum demersum
Database: MapMan bin assignment (PLAZA 5.0)
Identifier: 50.4.4
Parent bin: Enzyme classification > EC_4 lyases

Genes assigned to this bin (2):
- CDE02G0862
- CDE04G1775
